Inorganic Ion Transport and Metabolism in Paucibacter sp. KCTC 42545
Subsystem of KBase model GCF_001477625.1, a genome-scale metabolic model of Paucibacter sp. KCTC 42545. It holds 8 reactions and 16 genes.
The model file names no subsystems; reactions are grouped by the subsystem or pathway that their identifiers have in BiGG, VMH, KEGG or MetaCyc, so a group may be only a fragment of its pathway.

1. Cadmium-translocating P-type ATPase, EC 3.6.3.3, 3.6.3.46, 3.A.3.-.-
   H2O [cytosol] + ATP [cytosol] + Cd2+ [cytosol] → ADP [cytosol] + Phosphate [cytosol] + H+ [cytosol] + Cd2+ [extracellular space]
   Genes: AT984_RS20195 and AT984_RS15725

2. iron (II) transport via ABC system
   H2O [cytosol] + ATP [cytosol] + Fe2+ [extracellular space] → ADP [cytosol] + Phosphate [cytosol] + H+ [cytosol] + Fe2+ [cytosol]
   Genes: AT984_RS10095

3. phosphate-transporting ATPase, EC 3.6.3.27, 3.A.1.7.-, 7.3.2.1
   H2O [cytosol] + ATP [cytosol] + Phosphate [extracellular space] ⇌ ADP [cytosol] + 2 Phosphate [cytosol] + H+ [cytosol]
   Genes: AT984_RS18145 and AT984_RS06720 and AT984_RS06730 and AT984_RS06725 and AT984_RS06735

4. K(+)-importing ATPase, EC 3.6.3.10, 3.6.3.12, 7.2.2.d
   H2O [cytosol] + ATP [cytosol] + K+ [extracellular space] → ADP [cytosol] + Phosphate [cytosol] + H+ [cytosol] + K+ [cytosol]
   Genes: AT984_RS02410 or AT984_RS02405 or AT984_RS02415

5. sulfate-transporting ATPase, EC 3.6.3.25
   H2O [cytosol] + ATP [cytosol] + Sulfate [extracellular space] → ADP [cytosol] + Phosphate [cytosol] + Sulfate [cytosol] + H+ [cytosol]
   Genes: AT984_RS15470 and AT984_RS15475 and AT984_RS15535 and AT984_RS15460 and AT984_RS15465

6. ATP phosphohydrolase (ferric-ion-transporting), EC 3.6.3.30, 7.2.2.e
   H2O [cytosol] + ATP [cytosol] + fe3 [extracellular space] → ADP [cytosol] + Phosphate [cytosol] + H+ [cytosol] + fe3 [cytosol]

7. Mercury (Hg+2) ABC transporter
   H2O [cytosol] + ATP [cytosol] + Hg2+ [cytosol] → ADP [cytosol] + Phosphate [cytosol] + H+ [cytosol] + Hg2+ [extracellular space]
   Genes: AT984_RS20195 and AT984_RS15725

8. thiosulfate transport via ABC system, EC 3.6.3.25, 7.3.2.d
   H2O [cytosol] + ATP [cytosol] + H2S2O3 [extracellular space] → ADP [cytosol] + Phosphate [cytosol] + H+ [cytosol] + H2S2O3 [cytosol]
   Genes: (AT984_RS15535 and AT984_RS15460) or AT984_RS15475

Genes: AT984_RS20195, AT984_RS15725, AT984_RS10095, AT984_RS18145, AT984_RS06720, AT984_RS06730, AT984_RS06725, AT984_RS06735, AT984_RS02410, AT984_RS02405, AT984_RS02415, AT984_RS15470, AT984_RS15475, AT984_RS15535, AT984_RS15460, AT984_RS15465